Histidine metabolism in Mycoplasma haemofelis Ohio2
Subsystem of KBase model GCF_000186985.1, a genome-scale metabolic model of Mycoplasma haemofelis Ohio2. It holds 4 reactions.
The model file names no subsystems; reactions are grouped by the subsystem or pathway that their identifiers have in BiGG, VMH, KEGG or MetaCyc, so a group may be only a fragment of its pathway.

reaction | equation | compartment | EC | gene rule | PMID
4,5-Dihydro-4-oxo-5-imidazolepropanoate hydro-lyase | H+ + 4-Imidazolone-5-propanoate → H2O + Urocanate | cytosol | 4.2.1.49 | - | -
L-histidine ammonia-lyase (urocanate-forming) | NH3 + Urocanate → L-Histidine | cytosol | 4.3.1.3 | - | -
N-carbamyl-L-glutamate amidohydrolase | CO2 + NH3 + L-Glutamate → H2O + 2 H+ + N-Carbamyl-L-glutamate | cytosol | 3.5.1.87 | - | -
rxn03329 | H+ + N-Carbamyl-L-glutamate → H2O + Hydantoin-propionate | cytosol | - | - | -